Viral life cycle - HIV-1 - Vibrio cholerae O1 O395
KEGG pathway vcr03250
Organism: Vibrio cholerae O1 O395 (Prokaryotes > Bacteria > other Gammaproteobacteria > Vibrio)
Derived from the reference map by orthology, which does not show that the pathway is active here.
Class: Genetic Information Processing > Information processing in viruses

[Genes]
- ppiA (VC395_2415): peptidyl-prolyl cis-trans isomerase A [K03767; EC 5.2.1.8]
